L-tyrosine biosynthesis in Peribacillus glennii

Class: Amino-acid biosynthesis. Proteins placed by automatic annotation (unreviewed entries).

Sub-pathway: (4-hydroxyphenyl)pyruvate from prephenate (NAD(+) route)
Step 1 of 1: prephenate dehydrogenase (EC 1.3.1.12). Genes: D0466_06545 (A0A372LGV8)
  prephenate + NAD(+) = 3-(4-hydroxyphenyl)pyruvate + CO2 + NADH [RHEA:13869]
